Tricarboxylic acid cycle in Aquicella siphonis

Class: Carbohydrate metabolism. Proteins placed by automatic annotation (unreviewed entries).

Sub-pathway: isocitrate from oxaloacetate
Step 1 of 2: citrate synthase (unknown stereospecificity) (EC 2.3.3.16); citrate (Si)-synthase (EC 2.3.3.1). Genes: gltA (AQUSIP_12470, A0A5E4PHY8)
  oxaloacetate + acetyl-CoA + H2O = citrate + CoA + H(+) [RHEA:16845]
Step 1 of 2: citrate synthase (unknown stereospecificity) (EC 2.3.3.16); citrate (Si)-synthase (EC 2.3.3.1); 2-methylcitrate synthase (EC 2.3.3.5). Genes: prpC (AQUSIP_13860, A0A5E4PIA6)
  oxaloacetate + acetyl-CoA + H2O = citrate + CoA + H(+) [RHEA:16845]
  propanoyl-CoA + oxaloacetate + H2O = (2S,3S)-2-methylcitrate + CoA + H(+) [RHEA:23780]
Step 2 of 2: aconitate hydratase (EC 4.2.1.3); 2-methylisocitrate dehydratase (EC 4.2.1.99). Genes: acnA_1 (AQUSIP_13570, A0A5E4PHI7), acnA_2 (AQUSIP_23880, A0A5E4PKW7)
  citrate = D-threo-isocitrate [RHEA:10336]
  (2S,3R)-3-hydroxybutane-1,2,3-tricarboxylate = 2-methyl-cis-aconitate + H2O [RHEA:17941]

Sub-pathway: succinate from succinyl-CoA (ligase route)
Step 1 of 1: succinate--CoA ligase (ADP-forming) (EC 6.2.1.5); succinate--CoA ligase (GDP-forming) (EC 6.2.1.4). Genes: sucC (AQUSIP_12400, A0A5E4PG75), sucD (AQUSIP_12390, A0A5E4PHE4)
  succinate + ATP + CoA = succinyl-CoA + ADP + phosphate [RHEA:17661]
  GTP + succinate + CoA = succinyl-CoA + GDP + phosphate [RHEA:22120]

Sub-pathway: fumarate from succinate (eukaryal route)
Step 1 of 1: succinate dehydrogenase (EC 1.3.5.1). Genes: sdhA (AQUSIP_12440, A0A5E4PHT8)
  a quinone + succinate = fumarate + a quinol [RHEA:40523]

Sub-pathway: (S)-malate from fumarate
Step 1 of 1: fumarate hydratase (EC 4.2.1.2). Genes: fumC (AQUSIP_14020, A0A5E4PI14)
  (S)-malate = fumarate + H2O [RHEA:12460]

Not placed at a step:
Other members. Genes: sdhD (AQUSIP_12450, A0A5E4PGF2)
